Pathway: Alanine, aspartate and glutamate metabolism - Francisella orientalis Toba 04
KEGG pathway fna00250
Organism: Francisella orientalis Toba 04 (Prokaryotes > Bacteria > other Gammaproteobacteria > Francisella)
Derived from the reference map by orthology, which does not show that the pathway is active here.
Class: Metabolism > Amino acid metabolism

## Reactions
Succinate semialdehyde => Succinate. Succinate semialdehyde + NAD+ + H2O <=> Succinate + NADH + H+ (R00713, EC 1.2.1.16). Catalysed by succinate-semialdehyde dehydrogenase / glutarate-semialdehyde dehydrogenase: OOM_0105.
Succinate semialdehyde => Succinate. Succinate semialdehyde + NADP+ + H2O <=> Succinate + NADPH + H+ (R00714, EC 1.2.1.16, 1.2.1.79). Catalysed by succinate-semialdehyde dehydrogenase / glutarate-semialdehyde dehydrogenase: OOM_0105.
L-Glutamate <=> Ammonia + 2-Oxoglutarate. L-Glutamate + NADP+ + H2O <=> 2-Oxoglutarate + Ammonia + NADPH + H+ (R00248, EC 1.4.1.4). Catalysed by glutamate dehydrogenase (NADP+): OOM_0696.
L-Glutamate => L-Glutamine. ATP + L-Glutamate + Ammonia <=> ADP + Orthophosphate + L-Glutamine (R00253, EC 6.3.1.2). Catalysed by glutamine synthetase: OOM_0153.
L-Glutamine => Ammonia + L-Glutamate. L-Glutamine + H2O <=> L-Glutamate + Ammonia (R00256, EC 3.5.1.2, 6.3.5.5). Catalysed by glutaminase: OOM_0152; carbamoyl-phosphate synthase large subunit: OOM_0012; carbamoyl-phosphate synthase small subunit: OOM_0013.
L-Glutamine => Carbamoyl phosphate. 2 ATP + L-Glutamine + HCO3- + H2O <=> 2 ADP + Orthophosphate + L-Glutamate + Carbamoyl phosphate (R00575, EC 6.3.5.5). Catalysed by carbamoyl-phosphate synthase large subunit: OOM_0012; carbamoyl-phosphate synthase small subunit: OOM_0013.
2-Oxoglutaramate => 2-Oxoglutarate. 2-Oxoglutaramate + H2O <=> 2-Oxoglutarate + Ammonia (R00269, EC 3.5.1.3). Catalysed by omega-amidase: OOM_0874.
L-Glutamine => D-Glucosamine 6-phosphate. L-Glutamine + D-Fructose 6-phosphate <=> L-Glutamate + D-Glucosamine 6-phosphate (R00768, EC 2.6.1.16). Catalysed by glutamine---fructose-6-phosphate transaminase (isomerizing): OOM_1047, OOM_1694.
L-Glutamine => 5-Phosphoribosylamine. 5-Phosphoribosylamine + Diphosphate + L-Glutamate <=> L-Glutamine + 5-Phospho-alpha-D-ribose 1-diphosphate + H2O (R01072, EC 2.4.2.14). Catalysed by amidophosphoribosyltransferase: OOM_0505.
(S)-1-Pyrroline-5-carboxylate <=> L-Glutamate. (S)-1-Pyrroline-5-carboxylate + NAD+ + 2 H2O <=> L-Glutamate + NADH + H+ (R00707, EC 1.2.1.88). Catalysed by RHH-type transcriptional regulator, proline utilization regulon repressor / proline dehydrogenase / delta 1-pyrroline-5-carboxylate dehydrogenase: OOM_1728.
(S)-1-Pyrroline-5-carboxylate <=> L-Glutamate. (S)-1-Pyrroline-5-carboxylate + NADP+ + 2 H2O <=> L-Glutamate + NADPH + H+ (R00708, EC 1.2.1.88). Catalysed by RHH-type transcriptional regulator, proline utilization regulon repressor / proline dehydrogenase / delta 1-pyrroline-5-carboxylate dehydrogenase: OOM_1728.
2-Oxosuccinamate => Oxaloacetate. 2-Oxosuccinamate + H2O <=> Oxaloacetate + Ammonia (R00348, EC 3.5.1.3). Catalysed by omega-amidase: OOM_0874.
L-Aspartate <=> Oxaloacetate. L-Aspartate + 2-Oxoglutarate <=> Oxaloacetate + L-Glutamate (R00355, EC 2.6.1.1). Catalysed by aspartate aminotransferase: OOM_0398, OOM_1718.
L-Aspartate => Oxaloacetate. L-Aspartate + H2O + Oxygen <=> Oxaloacetate + Ammonia + Hydrogen peroxide (R00357, EC 1.4.3.16). Catalysed by L-aspartate oxidase: OOM_1438.
L-Asparagine => L-Aspartate. L-Asparagine + H2O <=> L-Aspartate + Ammonia (R00485, EC 3.5.1.1). Catalysed by L-asparaginase: OOM_1313; L-asparaginase / beta-aspartyl-peptidase: OOM_1629.
L-Aspartate => N6-(1,2-Dicarboxyethyl)-AMP. GTP + IMP + L-Aspartate <=> GDP + Orthophosphate + N6-(1,2-Dicarboxyethyl)-AMP (R01135, EC 6.3.4.4). Catalysed by adenylosuccinate synthase: OOM_0158.
N6-(1,2-Dicarboxyethyl)-AMP => Fumarate. N6-(1,2-Dicarboxyethyl)-AMP <=> Fumarate + AMP (R01083, EC 4.3.2.2). Catalysed by adenylosuccinate lyase: OOM_0508.
L-Aspartate => N-Carbamoyl-L-aspartate. Carbamoyl phosphate + L-Aspartate <=> Orthophosphate + N-Carbamoyl-L-aspartate (R01397, EC 2.1.3.2). Catalysed by aspartate carbamoyltransferase catalytic subunit: OOM_0011.
L-Aspartate => N-(L-Arginino)succinate. ATP + L-Citrulline + L-Aspartate <=> AMP + Diphosphate + N-(L-Arginino)succinate (R01954, EC 6.3.4.5). Catalysed by argininosuccinate synthase: OOM_0258.
N-(L-Arginino)succinate => Fumarate. N-(L-Arginino)succinate <=> Fumarate + L-Arginine (R01086, EC 4.3.2.1). Catalysed by argininosuccinate lyase: OOM_0257.
